Quorum sensing - Terrabacter sp. C0L_2
KEGG pathway ted02024
Organism: Terrabacter sp. C0L_2 (Prokaryotes > Bacteria > Actinomycetota > Terrabacter)
Derived from the reference map by orthology, which does not show that the pathway is active here.
Class: Cellular Processes > Cellular community - prokaryotes

## Genes
U5C87_13690: anthranilate synthase component I [K01657; EC 4.1.3.27]
U5C87_16525: 3-deoxy-7-phosphoheptulonate synthase class II [K01626; EC 2.5.1.54]
U5C87_18390: response regulator transcription factor [K07667]
U5C87_09785: ABC transporter substrate-binding protein [K02055]
U5C87_09795: ABC transporter permease subunit [K02053]
U5C87_09790: ABC transporter permease subunit [K02054]
U5C87_09800: ABC transporter ATP-binding protein [K02052]
U5C87_13750: branched-chain amino acid ABC transporter substrate-binding protein [K01999]
U5C87_16235: substrate-binding domain-containing protein [K01999]
U5C87_19625: ABC transporter substrate-binding protein [K01999]
U5C87_13755: branched-chain amino acid ABC transporter permease [K01997]
U5C87_16220: branched-chain amino acid ABC transporter permease [K01997]
U5C87_19620: branched-chain amino acid ABC transporter permease [K01997]
U5C87_13760: branched-chain amino acid ABC transporter permease [K01998]
U5C87_16215: branched-chain amino acid ABC transporter permease [K01998]
U5C87_19615: branched-chain amino acid ABC transporter permease [K01998]
U5C87_13765: ABC transporter ATP-binding protein [K01995]
U5C87_16230: ABC transporter ATP-binding protein [K01995]
U5C87_19635: ABC transporter ATP-binding protein [K01995]
U5C87_13770: ABC transporter ATP-binding protein [K01996]
U5C87_16225: ABC transporter ATP-binding protein [K01996]
U5C87_19630: ABC transporter ATP-binding protein [K01996]
U5C87_10530: long-chain-fatty-acid--CoA ligase [K01897; EC 6.2.1.3]
U5C87_16570: AMP-dependent synthetase/ligase [K01897; EC 6.2.1.3]
U5C87_18615: AMP-dependent synthetase/ligase [K01897; EC 6.2.1.3]
U5C87_19650: long-chain fatty acid--CoA ligase [K01897; EC 6.2.1.3]
U5C87_07900: Crp/Fnr family transcriptional regulator [K10914]
U5C87_22330: Crp/Fnr family transcriptional regulator [K10914]
ribA (U5C87_00825): GTP cyclohydrolase II [K01497; EC 3.5.4.25]
ribD (U5C87_13585): bifunctional diaminohydroxyphosphoribosylaminopyrimidine deaminase/5-amino-6-(5-phosphoribosylamino)uracil reductase RibD [K11752; EC 3.5.4.26, 1.1.1.193]
U5C87_00530: ABC transporter substrate-binding protein [K02035]
U5C87_05110: ABC transporter substrate-binding protein [K02035]
U5C87_05440: ABC transporter substrate-binding protein [K02035]
U5C87_13330: ABC transporter substrate-binding protein [K02035]
U5C87_20965: ABC transporter substrate-binding protein [K02035]
U5C87_00525: ABC transporter permease [K02033]
U5C87_05115: ABC transporter permease [K02033]
U5C87_13335: ABC transporter permease [K02033]
U5C87_20960: ABC transporter permease [K02033]
U5C87_00520: ABC transporter permease [K02034]
U5C87_05120: ABC transporter permease [K02034]
U5C87_13325: ABC transporter permease [K02034]
U5C87_20970: ABC transporter permease [K02034]
U5C87_00515: ABC transporter ATP-binding protein [K02031]
U5C87_05125: ABC transporter ATP-binding protein [K02031]
U5C87_13340: ABC transporter ATP-binding protein [K02031]
U5C87_20955: ABC transporter ATP-binding protein [K02031]
U5C87_13345: dipeptide ABC transporter ATP-binding protein [K02032]
U5C87_20950: dipeptide ABC transporter ATP-binding protein [K02032]
yidC (U5C87_03830): membrane protein insertase YidC [K03217]
yidC (U5C87_04550): membrane protein insertase YidC [K03217]
secE (U5C87_21570): preprotein translocase subunit SecE [K03073]
secG (U5C87_13965): preprotein translocase subunit SecG [K03075]
secY (U5C87_21265): preprotein translocase subunit SecY [K03076]
yajC (U5C87_15070): preprotein translocase subunit YajC [K03210]
secA (U5C87_20205): preprotein translocase subunit SecA [K03070; EC 7.4.2.8]
ftsY (U5C87_19130): signal recognition particle-docking protein FtsY [K03110]
ffh (U5C87_19105): signal recognition particle protein [K03106; EC 3.6.5.4]
U5C87_05795: alkaline phosphatase family protein [K01114; EC 3.1.4.3]
U5C87_17050: phospholipase C, phosphocholine-specific [K01114; EC 3.1.4.3]
